beta-Alanine metabolism - Bradyrhizobium guangdongense
KEGG pathway bgq00410
Organism: Bradyrhizobium guangdongense (Prokaryotes > Bacteria > Alphaproteobacteria > Bradyrhizobium)
Derived from the reference map by orthology, which does not show that the pathway is active here.
Class: Metabolism > Metabolism of other amino acids

## Reactions
  Propenoyl-CoA <=> 3-Hydroxypropionyl-CoA. 3-Hydroxypropionyl-CoA <=> Propenoyl-CoA + H2O (R03045, EC 4.2.1.17). Catalysed by enoyl-CoA hydratase: X265_25825; 3-hydroxyacyl-CoA dehydrogenase / enoyl-CoA hydratase / 3-hydroxybutyryl-CoA epimerase: X265_34095, X265_28985.
  3-Oxopropanoate => Acetyl-CoA. 3-Oxopropanoate + CoA + NAD+ <=> Acetyl-CoA + CO2 + NADH + H+ (R00705, EC 1.2.1.18, 1.2.1.27). Catalysed by malonate-semialdehyde dehydrogenase (acetylating) / methylmalonate-semialdehyde dehydrogenase: mmsA (X265_23645).
  3-Oxopropanoate => Acetyl-CoA. 3-Oxopropanoate + CoA + NADP+ <=> Acetyl-CoA + CO2 + NADPH + H+ (R00706, EC 1.2.1.18). Catalysed by malonate-semialdehyde dehydrogenase (acetylating) / methylmalonate-semialdehyde dehydrogenase: mmsA.
  3-Oxopropanoate <=> beta-Alanine. L-Alanine + 3-Oxopropanoate <=> Pyruvate + beta-Alanine (R00907, EC 2.6.1.18). Catalysed by beta-alanine--pyruvate transaminase: X265_29965.
  beta-Alanine => Pantothenate. ATP + (R)-Pantoate + beta-Alanine <=> AMP + Diphosphate + Pantothenate (R02473, EC 6.3.2.1). Catalysed by pantoate--beta-alanine ligase: X265_22085, X265_37385.
  Malonyl-CoA => Acetyl-CoA. Malonyl-CoA <=> Acetyl-CoA + CO2 (R00233, EC 4.1.1.9). Catalysed by malonyl-CoA decarboxylase: X265_09595.
  5,6-Dihydrouracil <=> 3-Ureidopropionate. 5,6-Dihydrouracil + H2O <=> 3-Ureidopropionate (R02269, EC 3.5.2.2). Catalysed by dihydropyrimidinase: hydA (X265_32295).
  3-Ureidopropionate <=> beta-Alanine. 3-Ureidopropionate + H2O <=> beta-Alanine + CO2 + Ammonia (R00905, EC 3.5.1.6). Catalysed by beta-ureidopropionase / N-carbamoyl-L-amino-acid hydrolase: X265_11055, X265_26355.
  3-Aminopropanal => beta-Alanine. 3-Aminopropanal + NAD+ + H2O <=> beta-Alanine + NADH + H+ (R00904, EC 1.2.1.3). Catalysed by aldehyde dehydrogenase (NAD+): X265_24445, X265_26795, X265_11010, X265_32265.
  4-Aminobutyraldehyde => 4-Aminobutanoate. 4-Aminobutyraldehyde + NAD+ + H2O <=> 4-Aminobutanoate + NADH + H+ (R02549, EC 1.2.1.3). Catalysed by aldehyde dehydrogenase (NAD+): X265_24445, X265_26795, X265_11010, X265_32265.
